RNA biosynthesis > organelle machinery > RNA polymerase activities > plastid-encoded RNA polymerase (PEP) complex > core components > core component RpoB
Zostera marina, MapMan bin assignment (PLAZA 5.0)

Identifier: 15.6.1.2.1.2
Parent bin: RNA biosynthesis > organelle machinery > RNA polymerase activities > plastid-encoded RNA polymerase (PEP) complex > core components

Genes assigned to this bin (1):
- Zosma70g00190
